Organism: Allosediminivita pacifica. Proteins placed by automatic annotation (unreviewed entries).

Sub-pathway: 7,8-dihydrofolate from 2-amino-4-hydroxy-6-hydroxymethyl-7,8-dihydropteridine diphosphate and 4-aminobenzoate
Step 1 of 2: dihydropteroate synthase (EC 2.5.1.15). Genes: C8N44_1488 (A0A2T6A1F8)
  (7,8-dihydropterin-6-yl)methyl diphosphate + 4-aminobenzoate = 7,8-dihydropteroate + diphosphate [RHEA:19949]
Step 2 of 2: tetrahydrofolate synthase (EC 6.3.2.17); dihydrofolate synthase (EC 6.3.2.12). Genes: C8N44_104151 (A0A2T6B444)
  (6S)-5,6,7,8-tetrahydrofolyl-(gamma-L-Glu)(n) + L-glutamate + ATP = (6S)-5,6,7,8-tetrahydrofolyl-(gamma-L-Glu)(n+1) + ADP + phosphate + H(+) [RHEA:10580]
  7,8-dihydropteroate + L-glutamate + ATP = 7,8-dihydrofolate + ADP + phosphate + H(+) [RHEA:23584]
  (6R)-5,10-methylenetetrahydrofolyl-(gamma-L-Glu)(n) + L-glutamate + ATP = (6R)-5,10-methylenetetrahydrofolyl-(gamma-L-Glu)(n+1) + ADP + phosphate + H(+) [RHEA:51912]
  10-formyltetrahydrofolyl-(gamma-L-Glu)(n) + L-glutamate + ATP = 10-formyltetrahydrofolyl-(gamma-L-Glu)(n+1) + ADP + phosphate + H(+) [RHEA:51904]

Not placed at a step:
Other members. Genes: C8N44_109111 (A0A2T6AX83)

Pathway: tetrahydrofolate biosynthesis (cofactor biosynthesis) in Allosediminivita pacifica.
